Organism: Companilactobacillus nuruki. Proteins placed by automatic annotation (unreviewed entries).

Member: galactokinase (EC 2.7.1.6). Genes: galK (CBP76_04750, A0A2N7AV86)
  alpha-D-galactose + ATP = alpha-D-galactose 1-phosphate + ADP + H(+) [RHEA:13553]
Member: UDP-glucose--hexose-1-phosphate uridylyltransferase (EC 2.7.7.12). Genes: galT (CBP76_04745, A0A2N7AV68)
  alpha-D-galactose 1-phosphate + UDP-alpha-D-glucose = alpha-D-glucose 1-phosphate + UDP-alpha-D-galactose [RHEA:13989]
Member: UDP-glucose 4-epimerase (EC 5.1.3.2). Genes: galE (CBP76_04915, A0A2N7AV26)
  UDP-alpha-D-glucose = UDP-alpha-D-galactose [RHEA:22168]

Pathway: galactose metabolism (carbohydrate metabolism) in Companilactobacillus nuruki.
